EMBL GEMs Prochlorococcus marinus str AS9601: Valine, leucine, and isoleucine metabolism
Organism: Prochlorococcus marinus str AS9601
16 reactions and 9 genes.
The model file names no subsystems; reactions are grouped by the subsystem or pathway that their identifiers have in BiGG, VMH, KEGG or MetaCyc, so a group may be only a fragment of its pathway.

1. Acetolactate synthase, EC 2.2.1.6
   H+ + 2 Pyruvate -> (S)-2-Acetolactate + CO2  (cytosol)

2. Ketol-acid reductoisomerase (2,3-dihydroxy-3-methylbutanoate), EC 1.1.1.86
   (R)-2,3-Dihydroxy-3-methylbutanoate + NADP+ <-> (S)-2-Acetolactate + H+ + NADPH  (cytosol)
   Genes: WP_011818931.1

3. Dihydroxy-acid dehydratase (2,3-dihydroxy-3-methylbutanoate), EC 4.2.1.9
   (R)-2,3-Dihydroxy-3-methylbutanoate -> 3-Methyl-2-oxobutanoate + H2O  (cytosol)
   Genes: WP_011818279.1

4. 2-isopropylmalate synthase, EC 2.3.3.13
   3-Methyl-2-oxobutanoate + Acetyl-CoA + H2O -> 3-Carboxy-3-hydroxy-4-methylpentanoate + CoA + H+  (cytosol)
   Genes: WP_011818602.1

5. 2-isopropylmalate hydratase, EC 4.2.1.33
   2-Isopropylmaleate + H2O <-> 3-Carboxy-3-hydroxy-4-methylpentanoate  (cytosol)
   Genes: WP_011817747.1 and WP_011817748.1

6. Valine transaminase, EC 2.6.1.6
   2-Oxoglutarate + L-Valine <-> 3-Methyl-2-oxobutanoate + L-Glutamate  (cytosol)
   Genes: WP_011818422.1 or WP_011819304.1

7. Isoleucine transaminase, EC 2.6.1.42
   2-Oxoglutarate + L-Isoleucine <-> (S)-3-Methyl-2-oxopentanoate + L-Glutamate  (cytosol)
   Genes: WP_011818422.1 or WP_011819304.1

8. Leucine transaminase, EC 2.6.1.67
   2-Oxoglutarate + L-Leucine <-> 4-Methyl-2-oxopentanoate + L-Glutamate  (cytosol)
   Genes: WP_011818422.1 or WP_011819304.1

9. Leucine transaminase (irreversible), EC 2.6.1.67
   4-Methyl-2-oxopentanoate + L-Glutamate -> 2-Oxoglutarate + L-Leucine  (cytosol)
   Genes: WP_011818422.1

10. 3-isopropylmalate dehydrogenase, EC 1.1.1.85
   3-Carboxy-2-hydroxy-4-methylpentanoate + NAD+ -> 3-Carboxy-4-methyl-2-oxopentanoate + H+ + NADH  (cytosol)
   Genes: WP_011818292.1

11. 2-Oxo-4-methyl-3-carboxypentanoate decarboxylation, EC 1.1.1.85
   3-Carboxy-4-methyl-2-oxopentanoate + H+ -> 4-Methyl-2-oxopentanoate + CO2  (cytosol)
   Genes: none (spontaneous)

12. 3-isopropylmalate dehydratase, EC 4.2.1.33
   3-Carboxy-2-hydroxy-4-methylpentanoate <-> 2-Isopropylmaleate + H2O  (cytosol)
   Genes: WP_011817747.1 and WP_011817748.1

13. L-threonine deaminase, EC 4.3.1.19
   L-Threonine -> 2-Oxobutanoate + Ammonium  (cytosol)
   Genes: WP_011818392.1

14. 2-aceto-2-hydroxybutanoate synthase, EC 2.2.1.6
   2-Oxobutanoate + H+ + Pyruvate -> (S)-2-Aceto-2-hydroxybutanoate + CO2  (cytosol)

15. Ketol-acid reductoisomerase (2-Acetolactate), EC 1.1.1.86
   (S)-2-Aceto-2-hydroxybutanoate + H+ + NADPH <-> (R)-2,3-Dihydroxy-3-methylpentanoate + NADP+  (cytosol)
   Genes: WP_011818931.1

16. Dihydroxy-acid dehydratase (2,3-dihydroxy-3-methylpentanoate), EC 4.2.1.9
   (R)-2,3-Dihydroxy-3-methylpentanoate -> (S)-3-Methyl-2-oxopentanoate + H2O  (cytosol)
   Genes: WP_011818279.1

Genes: WP_011818279.1, WP_011818422.1, WP_011819304.1, WP_011818292.1, WP_011817747.1, WP_011817748.1, WP_011818602.1, WP_011818931.1, WP_011818392.1